GDP-alpha-D-mannose biosynthesis in Vigna unguiculata

Class: Nucleotide-sugar biosynthesis. Proteins placed by automatic annotation (unreviewed entries).

Sub-pathway: alpha-D-mannose 1-phosphate from D-fructose 6-phosphate
Step 1 of 2: mannose-6-phosphate isomerase (EC 5.3.1.8). Genes: DEO72_LG10g4192 (A0A4D6NIY1)
  D-mannose 6-phosphate = D-fructose 6-phosphate [RHEA:12356]
Step 2 of 2: phosphomannomutase (EC 5.4.2.8). Genes: DEO72_LG10g3509 (A0A4D6NK58)
  alpha-D-mannose 1-phosphate = D-mannose 6-phosphate [RHEA:11140]

Not placed at a step:
Other members. Genes: DEO72_LG6g3250 (A0A4D6MDV3), DEO72_LG7g2554 (A0A4D6MMA9)
